Organism: Tripterygium wilfordii
Source: MapMan bin assignment (PLAZA 5.0)

Phosphomannose isomerase (2):
TWI77G0977, TWI74G1455

Phosphomannomutase (2):
TWI15G0073, TWI77G0462

Aldose 6-phosphate reductase (1):
TWI79G0437

Phosphosugar phosphatase (3):
TWI14G0647, TWI60G0624, TWI60G1704

MapMan bin: Carbohydrate metabolism > mannose metabolism
Identifier: 3.6
Parent bin: Carbohydrate metabolism
Child terms with annotated genes: Carbohydrate metabolism > mannose metabolism > phosphomannose isomerase (PMI) (2); Carbohydrate metabolism > mannose metabolism > phosphomannomutase (2); Carbohydrate metabolism > mannose metabolism > aldose 6-phosphate reductase (1); Carbohydrate metabolism > mannose metabolism > phosphosugar phosphatase (3)
